A KEGG organism pathway
Organism: Agrilus planipennis (emerald ash borer) (Eukaryotes > Animals > Insects > Coleoptera)
Genes are placed on KEGG's reference pathway by orthology. The organism may not use every step.

Reaction sequence 1
(1) sn-Glycerol 3-phosphate => 1-Acyl-sn-glycerol 3-phosphate. sn-Glycerol 3-phosphate + Acyl-CoA <=> 1-Acyl-sn-glycerol 3-phosphate + CoA (R00851, EC 2.3.1.15). Catalysed by glycerol-3-phosphate O-acyltransferase 1/2: mino (108744883); glycerol-3-phosphate O-acyltransferase 3/4: Gpat4 (108740306).
(2) 1-Acyl-sn-glycerol 3-phosphate => Phosphatidate. Phosphatidate + CoA <=> 1-Acyl-sn-glycerol 3-phosphate + Acyl-CoA (R02241, EC 2.3.1.51). Catalysed by lysophosphatidate acyltransferase: 108736018, 108735992; lysocardiolipin and lysophospholipid acyltransferase: 108743274, 108743189; lysophosphatidic acid acyltransferase / lysophosphatidylinositol acyltransferase: 108743042.
(3) Phosphatidate => 1,2-Diacyl-sn-glycerol. Phosphatidate + H2O <=> 1,2-Diacyl-sn-glycerol + Orthophosphate (R02239, EC 3.1.3.4). Catalysed by phospholipid phosphatase: 108735330, 108735335, 108741401; phosphatidate phosphatase LPIN: Lpin (112905356); diacylglycerol diphosphate phosphatase / phosphatidate phosphatase: 108737451.
(4) 1,2-Diacyl-sn-glycerol => Triacylglycerol. Triacylglycerol + CoA <=> 1,2-Diacyl-sn-glycerol + Acyl-CoA (R02251, EC 2.3.1.20). Catalysed by diacylglycerol O-acyltransferase 1: mdy (108732978), 108738283, 108738284.

Reaction sequence 2
(1) Triacylglycerol => 1,2-Diacyl-sn-glycerol. Triacylglycerol + H2O <=> 1,2-Diacyl-sn-glycerol + Fatty acid (R02250, EC 3.1.1.3). Catalysed by pancreatic triacylglycerol lipase: 108737347; pancreatic lipase-related protein 1: 108737371, 108744550; pancreatic lipase-related protein 2: 108739869.
(2) 1,2-Diacyl-sn-glycerol => 1-Acylglycerol. 1,2-Diacyl-sn-glycerol + H2O <=> 1-Acylglycerol + Fatty acid (R02687, EC 3.1.1.3). Catalysed by pancreatic triacylglycerol lipase: 108737347; pancreatic lipase-related protein 1: 108737371, 108744550; pancreatic lipase-related protein 2: 108739869.
(3) 1-Acylglycerol => Glycerol. 1-Acylglycerol + H2O <=> Glycerol + Fatty acid (R01351, EC 3.1.1.23). Catalysed by abhydrolase domain-containing protein 16A: 108744272.

Further reactions
* Glycerol => sn-Glycerol 3-phosphate. ATP + Glycerol <=> ADP + sn-Glycerol 3-phosphate (R00847, EC 2.7.1.30). Catalysed by glycerol kinase: Gk1 (108742181), 108741546, mri (108738320).
* 1-Acylglycerol => 1-Acyl-sn-glycerol 3-phosphate. ATP + 1-Acylglycerol <=> ADP + 1-Acyl-sn-glycerol 3-phosphate (R02757, EC 2.7.1.94). Catalysed by acylglycerol kinase: Mulk (108741501).
* 1-Acylglycerol => 1,2-Diacyl-sn-glycerol. Acyl-CoA + 1-Acylglycerol <=> CoA + 1,2-Diacyl-sn-glycerol (R03755, EC 2.3.1.22). Catalysed by 2-acylglycerol O-acyltransferase 2: 108732329.
* 1,2-Diacyl-sn-glycerol => Phosphatidate. ATP + 1,2-Diacyl-sn-glycerol <=> ADP + Phosphatidate (R02240, EC 2.7.1.107). Catalysed by diacylglycerol kinase (ATP): 108739717, 108740036, 108740025, rdgA (108736187), 108741226, Dgk (108742288).
* Triacylglycerol => Fatty acid + 1,2-Diacyl-sn-glycerol. Glycerol + Fatty acid <=> Triacylglycerol (R01350, EC 3.1.1.34). Catalysed by lipoprotein lipase: 112905182.
* 1-Acylglycerol => 1,2-Diacyl-sn-glycerol. 2,3-Dehydroacyl-CoA + 1-Acylglycerol <=> CoA + 1,2-Diacyl-sn-glycerol (R03756, EC 2.3.1.22). Catalysed by 2-acylglycerol O-acyltransferase 2: 108732329.
* Glycerol <=> D-Glyceraldehyde. Glycerol + NAD+ <=> D-Glyceraldehyde + NADH + H+ (R01036, EC 1.1.1.21). Catalysed by aldehyde reductase: 112905941, 112906313, 108738739, 108737117, 108737125, 108737105, 108737913, 108737914, 108738738, 108740565, 108740566, 108740572, 108733946, 108733948, 108745130.
* D-Glyceraldehyde <=> D-Glycerate. D-Glyceraldehyde + NAD+ + H2O <=> D-Glycerate + NADH + H+ (R01752, EC 1.2.1.3). Catalysed by aldehyde dehydrogenase (NAD+): 108739018, 108739019, 108741212, 108741794; aldehyde dehydrogenase family 7 member A1: Aldh7A1 (108734302).
* D-Glycerate => 2-Phospho-D-glycerate. D-Glycerate + ATP <=> 2-Phospho-D-glycerate + ADP (R08572, EC 2.7.1.165). Catalysed by glycerate 2-kinase: 108736693.
* Glycerol <=> D-Glyceraldehyde. Glycerol + NADP+ <=> D-Glyceraldehyde + NADPH + H+ (R01041, EC 1.1.1.2, 1.1.1.21). Catalysed by alcohol dehydrogenase (NADP+): 108743143, 112905940, 108736455, 108734394, 108740857, 108733947; aldehyde reductase: 112905941, 112906313, 108738739, 108737117, 108737125, 108737105, 108737913, 108737914, 108738738, 108740565, 108740566, 108740572, 108733946, 108733948, 108745130.

The pathway described above: Glycerolipid metabolism - Agrilus planipennis (emerald ash borer)
KEGG pathway apln00561
Class: Metabolism > Lipid metabolism

Modules complete in this genome
* Acylglycerol degradation (M00098)
* Triacylglycerol biosynthesis (M00089)
